A KEGG organism pathway
Organism: Cellulomonas shaoxiangyii (Prokaryotes > Bacteria > Actinomycetota > Cellulomonas)
Genes are placed on KEGG's reference pathway by orthology. The organism may not use every step.

[Reaction sequence 1]
(1) L-Aspartate => Iminoaspartate. L-Aspartate + Oxygen <=> Iminoaspartate + Hydrogen peroxide (R00481, EC 1.4.3.16). Catalysed by L-aspartate oxidase: E5225_14665.
(2) Iminoaspartate => Quinolinate. Quinolinate + 2 H2O + Orthophosphate <=> Iminoaspartate + Glycerone phosphate (R04292, EC 2.5.1.72). Catalysed by quinolinate synthase: nadA (E5225_07315).
(3) Quinolinate => Nicotinate D-ribonucleotide. Nicotinate D-ribonucleotide + Diphosphate + CO2 <=> Quinolinate + 5-Phospho-alpha-D-ribose 1-diphosphate (R03348, EC 2.4.2.19). Catalysed by nicotinate-nucleotide pyrophosphorylase (carboxylating): nadC (E5225_14645).
(4) Nicotinate D-ribonucleotide <=> Deamino-NAD+. ATP + Nicotinate D-ribonucleotide <=> Diphosphate + Deamino-NAD+ (R03005, EC 2.7.7.1, 2.7.7.18). Catalysed by nicotinate-nucleotide adenylyltransferase: E5225_06225; HTH-type transcriptional regulator, transcriptional repressor of NAD biosynthesis genes: E5225_10950.
(5) Deamino-NAD+ => NAD+. ATP + Deamino-NAD+ + L-Glutamine + H2O <=> AMP + Diphosphate + NAD+ + L-Glutamate (R00257, EC 6.3.5.1). Catalysed by NAD+ synthase (glutamine-hydrolysing): E5225_09000.

[Further reactions]
  Succinate semialdehyde => Succinate. Succinate semialdehyde + NAD+ + H2O <=> Succinate + NADH + H+ (R00713, EC 1.2.1.16). Catalysed by succinate-semialdehyde dehydrogenase / glutarate-semialdehyde dehydrogenase: E5225_04780, E5225_10595.
  Succinate semialdehyde => Succinate. Succinate semialdehyde + NADP+ + H2O <=> Succinate + NADPH + H+ (R00714, EC 1.2.1.16, 1.2.1.79). Catalysed by succinate-semialdehyde dehydrogenase / glutarate-semialdehyde dehydrogenase: E5225_04780, E5225_10595.
  Nicotinate D-ribonucleotide <=> Nicotinate. Nicotinate D-ribonucleotide + Diphosphate + ADP + Orthophosphate <=> Nicotinate + 5-Phospho-alpha-D-ribose 1-diphosphate + ATP + H2O + H+ (R01724, EC 6.3.4.21). Catalysed by nicotinate phosphoribosyltransferase: E5225_11510.
  Nicotinate D-ribonucleotide => Nicotinate D-ribonucleoside. Nicotinate D-ribonucleotide + H2O <=> Nicotinate D-ribonucleoside + Orthophosphate (R03346, EC 3.1.3.5). Catalysed by 5'-nucleotidase: E5225_10080; 5'-nucleotidase: E5225_02565.
  Nicotinate D-ribonucleoside <=> Nicotinate. Nicotinate D-ribonucleoside + Orthophosphate <=> Nicotinate + alpha-D-Ribose 1-phosphate + H+ (R02295, EC 2.4.2.1). Catalysed by purine-nucleoside phosphorylase: E5225_12890.
  Deamino-NAD+ => Nicotinate D-ribonucleotide. Deamino-NAD+ + H2O <=> AMP + Nicotinate D-ribonucleotide (R03004, EC 3.6.1.22). Catalysed by NAD+ diphosphatase: nudC (E5225_05185).
  Nicotinamide => Nicotinate. Nicotinamide + H2O <=> Nicotinate + Ammonia (R01268, EC 3.5.1.19). Catalysed by nicotinamidase/pyrazinamidase: E5225_13785.
  NAD+ => Nicotinamide D-ribonucleotide. NAD+ + H2O <=> AMP + Nicotinamide D-ribonucleotide (R00103, EC 3.6.1.22). Catalysed by NAD+ diphosphatase: nudC.
  Nicotinamide D-ribonucleotide <=> NAD+. ATP + Nicotinamide D-ribonucleotide <=> Diphosphate + NAD+ (R00137, EC 2.7.7.1, 2.7.7.18). Catalysed by nicotinate-nucleotide adenylyltransferase: E5225_06225; HTH-type transcriptional regulator, transcriptional repressor of NAD biosynthesis genes: E5225_10950.
  NAD+ => NADP+. ATP + NAD+ <=> ADP + NADP+ (R00104, EC 2.7.1.23). Catalysed by NAD+ kinase: E5225_09960.
  NAD+ <=> NADP+. NADPH + NAD+ + H+ <=> NADP+ + NADH + H+ (R13176, EC 7.1.1.1). Catalysed by proton-translocating NAD(P)+ transhydrogenase subunit alpha: E5225_13535; proton-translocating NAD(P)+ transhydrogenase subunit beta: pntB (E5225_13530).
  Nicotinamide D-ribonucleotide => Nicotinate D-ribonucleotide. Nicotinamide D-ribonucleotide + H2O <=> Nicotinate D-ribonucleotide + Ammonia (R02322, EC 3.5.1.42). Catalysed by nicotinamide-nucleotide amidase: E5225_10565.
  Nicotinamide D-ribonucleotide => Nicotinamide-beta-riboside. Nicotinamide D-ribonucleotide + H2O <=> Nicotinamide-beta-riboside + Orthophosphate (R02323, EC 3.1.3.5). Catalysed by 5'-nucleotidase: E5225_10080; 5'-nucleotidase: E5225_02565.
  Nicotinamide-beta-riboside <=> Nicotinamide. Nicotinamide-beta-riboside + Orthophosphate <=> Nicotinamide + alpha-D-Ribose 1-phosphate (R02294, EC 2.4.2.1). Catalysed by purine-nucleoside phosphorylase: E5225_12890.
  Nicotinamide-beta-riboside => Nicotinamide D-ribonucleotide. ATP + Nicotinamide-beta-riboside <=> ADP + Nicotinamide D-ribonucleotide (R02324, EC 2.7.1.22). Catalysed by HTH-type transcriptional regulator, transcriptional repressor of NAD biosynthesis genes: E5225_10950.

The pathway described above: Nicotinate and nicotinamide metabolism - Cellulomonas shaoxiangyii
KEGG pathway celz00760
Class: Metabolism > Metabolism of cofactors and vitamins

[Modules complete in this genome]
  NAD biosynthesis, aspartate => quinolinate => NAD (M00115)
